Organism: Enemella evansiae. Proteins placed by automatic annotation (unreviewed entries).

Sub-pathway: L-homoserine from L-aspartate
Step 1 of 3: aspartate kinase (EC 2.7.2.4). Genes: CGZ94_03770 (A0A255GMG6)
  L-aspartate + ATP = 4-phospho-L-aspartate + ADP [RHEA:23776]
Step 2 of 3: aspartate-semialdehyde dehydrogenase (EC 1.2.1.11). Genes: asd (CGZ94_05740, A0A255GSN1)
  L-aspartate 4-semialdehyde + phosphate + NADP(+) = 4-phospho-L-aspartate + NADPH + H(+) [RHEA:24284]
Step 3 of 3: homoserine dehydrogenase (EC 1.1.1.3). Genes: CGZ94_07240 (A0A255GEW7)
  L-homoserine + NAD(+) = L-aspartate 4-semialdehyde + NADH + H(+) [RHEA:15757]
  L-homoserine + NADP(+) = L-aspartate 4-semialdehyde + NADPH + H(+) [RHEA:15761]

Sub-pathway: L-methionine from L-homocysteine (MetH route)
Step 1 of 1: methionine synthase (EC 2.1.1.13). Genes: CGZ94_16975 (A0A255G4C6)
  (6S)-5-methyl-5,6,7,8-tetrahydrofolate + L-homocysteine = (6S)-5,6,7,8-tetrahydrofolate + L-methionine [RHEA:11172]

Sub-pathway: O-succinyl-L-homoserine from L-homoserine
Step 1 of 1: homoserine O-succinyltransferase (EC 2.3.1.46). Genes: metXS (CGZ94_16785, A0A255G5A8)
  L-homoserine + succinyl-CoA = O-succinyl-L-homoserine + CoA [RHEA:22008]

Pathway: L-methionine biosynthesis via de novo pathway (amino-acid biosynthesis) in Enemella evansiae.
